Organism: Methanoregula formicica SMSP, genome GCF_000327485.1 (Euryarchaeota); 10 of 11 orthologous groups of one pathway present.

- PrsA, Phosphoribosylpyrophosphate synthetase (COG0462; EC 2.7.6.1): METFOR_RS01470 (WP_048110738.1, 282 aa)
- HisG, ATP phosphoribosyltransferase (COG0040; EC 2.4.2.17): METFOR_RS00155 (WP_048111027.1, 290 aa), METFOR_RS11315 (WP_015286280.1, 305 aa)
- HisI2, Phosphoribosyl-ATP pyrophosphohydrolase (COG0140; EC 3.6.1.31): METFOR_RS03915 (WP_015284805.1, 100 aa)
- HisI1, Phosphoribosyl-AMP cyclohydrolase (COG0139; EC 3.5.4.19): METFOR_RS05275 (WP_015285073.1, 122 aa)
- HisA, Phosphoribosylformimino-5-aminoimidazole carboxamide ribonucleotide (ProFAR) isomerase (COG0106; EC 5.3.1.16): METFOR_RS11310 (WP_015286279.1, 236 aa)
- HisF, Imidazole glycerol-phosphate, synthase subunit (COG0107; EC 4.3.2.10): METFOR_RS06485 (WP_015285314.1, 251 aa), METFOR_RS12430 (WP_015286503.1, 268 aa)
- HisH, Imidazole glycerol-phosphate synthase, glutamine amidotransferase subunit (COG0118; EC 4.3.2.10): METFOR_RS06490 (WP_015285315.1, 200 aa), METFOR_RS10005 (WP_015286020.1, 201 aa), METFOR_RS14520 (WP_052310769.1, 69 aa)
- HisB2, Imidazole glycerol-phosphate dehydratase (COG0131; EC 4.2.1.19): METFOR_RS11305 (WP_015286278.1, 192 aa)
- HIS2, Histidinol phosphatase, PHP family (COG1387; EC 3.1.3.15): METFOR_RS01740 (WP_015284387.1, 217 aa)
- HisD, Histidinol dehydrogenase (COG0141; EC 1.1.1.23): METFOR_RS03485 (WP_015284717.1, 414 aa)
Not found in this genome: HisB1/GmhB (COG0241)

Pathway or system: Histidine biosynthesis.
